A KEGG organism pathway
Organism: Selenomonas timonae (Prokaryotes > Bacteria > other Bacillota > Selenomonas)
The steps and any description are KEGG's general ones. This genome's genes are matched to them by orthology.
Only part of this genome's gene assignments is listed here.

Genes
- ligA (H1B31_08930): DNA ligase (NAD+) [K01972; EC 6.5.1.2]
- dnaB (H1B31_03035): replicative DNA helicase [K02314; EC 5.6.2.3]
- dnaG (H1B31_03580): DNA primase [K02316; EC 2.7.7.101]
- polA (H1B31_04890): DNA polymerase I [K02335; EC 2.7.7.7]
- dnaN (H1B31_02865): DNA polymerase III subunit beta [K02338; EC 2.7.7.7]
- holA (H1B31_04315): DNA polymerase III subunit delta [K02340; EC 2.7.7.7]
- holB (H1B31_04660): DNA polymerase III subunit delta' [K02341; EC 2.7.7.7]
- dnaX (H1B31_01360): DNA polymerase III subunit gamma/tau [K02343; EC 2.7.7.7]
- rnhA (H1B31_01055): ribonuclease HI [K03469; EC 3.1.26.4]

The pathway described above: DNA replication - Selenomonas timonae
KEGG pathway stim03030
Class: Genetic Information Processing > Replication and repair
